Pathway: Cyanoamino acid metabolism - Nicotiana tabacum (common tobacco)
KEGG pathway nta00460
Organism: Nicotiana tabacum (common tobacco) (Eukaryotes > Plants > Eudicots > Nightshade family)
Derived from the reference map by orthology, which does not show that the pathway is active here.
Class: Metabolism > Metabolism of other amino acids

Reactions
Formamide => Ammonia. Formamide + H2O <=> Formate + Ammonia (R00524, EC 3.5.1.49). Catalysed by formamidase: 107781569, 107798323.
Hydrogen cyanide + L-Cysteine => 3-Cyano-L-alanine. L-Cysteine + Hydrogen cyanide <=> Hydrogen sulfide + 3-Cyano-L-alanine (R03524, EC 4.4.1.9). Catalysed by L-3-cyanoalanine synthase/ cysteine synthase: 107787097, 107788814, 107793495, 107795843.
3-Cyano-L-alanine => L-Aspartate. 3-Cyano-L-alanine + 2 H2O <=> L-Aspartate + Ammonia (R00486, EC 3.5.5.4). Catalysed by beta-cyano-L-alanine hydratase/nitrilase: NIT4A (107804379), 107812524, NIT4B (107832013).
L-Asparagine => L-Aspartate. L-Asparagine + H2O <=> L-Aspartate + Ammonia (R00485, EC 3.5.1.1). Catalysed by L-asparaginase / beta-aspartyl-peptidase: 107770841, 107780184, 107781429, 107788825, 107796626.
3-Cyano-L-alanine => L-Asparagine. L-Asparagine <=> 3-Cyano-L-alanine + H2O (R01267, EC 3.5.5.4, 4.2.1.65). Catalysed by beta-cyano-L-alanine hydratase/nitrilase: NIT4A, 107812524, NIT4B.
3-Cyano-L-alanine => gamma-Glutamyl-beta-cyanoalanine. 3-Cyano-L-alanine + L-Glutamate <=> gamma-Glutamyl-beta-cyanoalanine + H2O (R03970, EC 2.3.2.2). Catalysed by gamma-glutamyltranspeptidase / glutathione hydrolase / leukotriene-C4 hydrolase: 107781774, 107784134, 107789318, 107794792, 107798576.
3-Aminopropiononitrile => gamma-Glutamyl-beta-aminopropiononitrile. 3-Aminopropiononitrile + L-Glutamate <=> gamma-Glutamyl-beta-aminopropiononitrile + H2O (R03971, EC 2.3.2.2). Catalysed by gamma-glutamyltranspeptidase / glutathione hydrolase / leukotriene-C4 hydrolase: 107781774, 107784134, 107789318, 107794792, 107798576.
Dhurrin => (S)-4-Hydroxymandelonitrile. Dhurrin + H2O <=> (S)-4-Hydroxymandelonitrile + beta-D-Glucose (R10035, EC 3.2.1.21). Catalysed by beta-glucosidase: 107769355, 107770347, 107777928, 107778887, 107796135, 107798023, 107803283, 107812453, 107816558; beta-glucosidase: 107759116, 107765532, 107765533, 107774577, 107780083, 107780085, 107782809, 107782964, 107783011, 107784216, 107785592, 107786397, 107794849, 107798662, 107810546, 107810849, 107817549, 107819408, 107821430, 107821815, 107822434; beta-glucosidase: 107762201, 107766388, 107769686, 107776431, 107778511, 107778519, 107781911, 107783665, 107790445, 107794260, 107797996, 107802083, 107802093, 107811992, 107811995, 107813087, 107830168, 107830217, 107830730, 107832842.
Glycine <=> L-Serine. 5,10-Methylenetetrahydrofolate + Glycine + H2O <=> Tetrahydrofolate + L-Serine (R00945, EC 2.1.2.1). Catalysed by glycine hydroxymethyltransferase: 107759094, 107761184, 107761229, 107763666, 107766212, 107768438, 107771579, 107779841, 107785928, 107792415, 107799799, 107800464, 107803263, 107820931, 107824466, 107826181, 107830241, 107832456.
Mandelonitrile => Hydrogen cyanide. Mandelonitrile <=> Hydrogen cyanide + Benzaldehyde (R01767, EC 4.1.2.10). Catalysed by (R)-mandelonitrile lyase: 107771021, 107780107.
Prunasin => Mandelonitrile. Prunasin + H2O <=> Mandelonitrile + D-Glucose (R02558, EC 3.2.1.21). Catalysed by beta-glucosidase: 107769355, 107770347, 107777928, 107778887, 107796135, 107798023, 107803283, 107812453, 107816558; beta-glucosidase: 107759116, 107765532, 107765533, 107774577, 107780083, 107780085, 107782809, 107782964, 107783011, 107784216, 107785592, 107786397, 107794849, 107798662, 107810546, 107810849, 107817549, 107819408, 107821430, 107821815, 107822434; beta-glucosidase: 107762201, 107766388, 107769686, 107776431, 107778511, 107778519, 107781911, 107783665, 107790445, 107794260, 107797996, 107802083, 107802093, 107811992, 107811995, 107813087, 107830168, 107830217, 107830730, 107832842.
Amygdalin => Prunasin. Prunasin + D-Glucose <=> Amygdalin + H2O (R02985, EC 3.2.1.21). Catalysed by beta-glucosidase: 107769355, 107770347, 107777928, 107778887, 107796135, 107798023, 107803283, 107812453, 107816558; beta-glucosidase: 107759116, 107765532, 107765533, 107774577, 107780083, 107780085, 107782809, 107782964, 107783011, 107784216, 107785592, 107786397, 107794849, 107798662, 107810546, 107810849, 107817549, 107819408, 107821430, 107821815, 107822434; beta-glucosidase: 107762201, 107766388, 107769686, 107776431, 107778511, 107778519, 107781911, 107783665, 107790445, 107794260, 107797996, 107802083, 107802093, 107811992, 107811995, 107813087, 107830168, 107830217, 107830730, 107832842.
Lotaustralin => (2R)-2-Hydroxy-2-methylbutanenitrile. Lotaustralin + H2O <=> (2R)-2-Hydroxy-2-methylbutanenitrile + beta-D-Glucose (R10039, EC 3.2.1.21). Catalysed by beta-glucosidase: 107769355, 107770347, 107777928, 107778887, 107796135, 107798023, 107803283, 107812453, 107816558; beta-glucosidase: 107759116, 107765532, 107765533, 107774577, 107780083, 107780085, 107782809, 107782964, 107783011, 107784216, 107785592, 107786397, 107794849, 107798662, 107810546, 107810849, 107817549, 107819408, 107821430, 107821815, 107822434; beta-glucosidase: 107762201, 107766388, 107769686, 107776431, 107778511, 107778519, 107781911, 107783665, 107790445, 107794260, 107797996, 107802083, 107802093, 107811992, 107811995, 107813087, 107830168, 107830217, 107830730, 107832842.
Linamarin => Acetone cyanohydrin. Linamarin + H2O <=> Acetone cyanohydrin + beta-D-Glucose (R10040, EC 3.2.1.21). Catalysed by beta-glucosidase: 107769355, 107770347, 107777928, 107778887, 107796135, 107798023, 107803283, 107812453, 107816558; beta-glucosidase: 107759116, 107765532, 107765533, 107774577, 107780083, 107780085, 107782809, 107782964, 107783011, 107784216, 107785592, 107786397, 107794849, 107798662, 107810546, 107810849, 107817549, 107819408, 107821430, 107821815, 107822434; beta-glucosidase: 107762201, 107766388, 107769686, 107776431, 107778511, 107778519, 107781911, 107783665, 107790445, 107794260, 107797996, 107802083, 107802093, 107811992, 107811995, 107813087, 107830168, 107830217, 107830730, 107832842.
